Pathway: Arginine biosynthesis - Burkholderiales bacterium YL45
KEGG pathway bbay00220
Organism: Burkholderiales bacterium YL45 (Prokaryotes > Bacteria > Betaproteobacteria > unclassified Burkholderiales)
Derived from the reference map by orthology, which does not show that the pathway is active here.
Class: Metabolism > Amino acid metabolism

## Ornithine biosynthesis, glutamate => ornithine (module M00028, complete in this genome)
(1) L-Glutamate => N-Acetyl-L-glutamate. Acetyl-CoA + L-Glutamate <=> CoA + N-Acetyl-L-glutamate (R00259, EC 2.3.1.1). Catalysed by glutamate N-acetyltransferase / amino-acid N-acetyltransferase: A4V04_11885; amino-acid N-acetyltransferase: A4V04_02675.
(2) N-Acetyl-L-glutamate => N-Acetyl-L-glutamate 5-phosphate. ATP + N-Acetyl-L-glutamate <=> ADP + N-Acetyl-L-glutamate 5-phosphate (R02649, EC 2.7.2.8). Catalysed by acetylglutamate kinase: A4V04_09370.
(3) N-Acetyl-L-glutamate 5-phosphate => N-Acetyl-L-glutamate 5-semialdehyde. N-Acetyl-L-glutamate 5-semialdehyde + Orthophosphate + NADP+ <=> N-Acetyl-L-glutamate 5-phosphate + NADPH + H+ (R03443, EC 1.2.1.38). Catalysed by N-acetyl-gamma-glutamyl-phosphate reductase: A4V04_12260.
(4) N-Acetyl-L-glutamate 5-semialdehyde => N-Acetylornithine. N-Acetylornithine + 2-Oxoglutarate <=> N-Acetyl-L-glutamate 5-semialdehyde + L-Glutamate (R02283, EC 2.6.1.11). Catalysed by acetylornithine/N-succinyldiaminopimelate aminotransferase: A4V04_05310.
(5) N-Acetylornithine <=> L-Ornithine. N-Acetylornithine + L-Glutamate <=> L-Ornithine + N-Acetyl-L-glutamate (R02282, EC 2.3.1.35). Catalysed by glutamate N-acetyltransferase / amino-acid N-acetyltransferase: A4V04_11885.

## Arginine biosynthesis, ornithine => arginine (module M00844, complete in this genome)
(1) Carbamoyl phosphate + L-Ornithine => L-Citrulline. Carbamoyl phosphate + L-Ornithine <=> Orthophosphate + L-Citrulline (R01398, EC 2.1.3.3). Catalysed by ornithine carbamoyltransferase: A4V04_06920.
(2) L-Citrulline + L-Aspartate => N-(L-Arginino)succinate. ATP + L-Citrulline + L-Aspartate <=> AMP + Diphosphate + N-(L-Arginino)succinate (R01954, EC 6.3.4.5). Catalysed by argininosuccinate synthase: A4V04_04720.
(3) N-(L-Arginino)succinate => L-Arginine + Fumarate. N-(L-Arginino)succinate <=> Fumarate + L-Arginine (R01086, EC 4.3.2.1). Catalysed by argininosuccinate lyase: A4V04_01525, A4V04_01645, A4V04_02425, A4V04_07160, A4V04_08800, A4V04_09610, A4V04_11325, A4V04_12050.

## Ornithine-ammonia cycle (module M00978, partly present)
(1) Ammonia => L-Glutamine. ATP + L-Glutamate + Ammonia <=> ADP + Orthophosphate + L-Glutamine (R00253, EC 6.3.1.2). Catalysed by glutamine synthetase: A4V04_05650.
(2) L-Glutamine => Carbamoyl phosphate. 2 ATP + L-Glutamine + HCO3- + H2O <=> 2 ADP + Orthophosphate + L-Glutamate + Carbamoyl phosphate (R00575, EC 6.3.5.5). Catalysed by carbamoyl-phosphate synthase large subunit: carB (A4V04_06925); carbamoyl-phosphate synthase small subunit: A4V04_06935.
(3) Carbamoyl phosphate => L-Citrulline. Reaction R01398 (A4V04_06920), as in step 1 of module M00844.
(4) L-Citrulline => N-(L-Arginino)succinate. Reaction R01954 (A4V04_04720), as in step 2 of module M00844.
(5) N-(L-Arginino)succinate => L-Arginine. Reaction R01086 (A4V04_01525, A4V04_01645, A4V04_02425, A4V04_07160, A4V04_08800, A4V04_09610, A4V04_11325, A4V04_12050), as in step 3 of module M00844.
(6) L-Arginine => CO2 + Ammonia. Reaction R13308. No gene is listed for this step.

## Further reactions
  L-Glutamine => Ammonia. L-Glutamine + H2O <=> L-Glutamate + Ammonia (R00256, EC 6.3.5.5). Catalysed by carbamoyl-phosphate synthase large subunit: carB; carbamoyl-phosphate synthase small subunit: A4V04_06935.

## Modules complete in this genome
  Ornithine biosynthesis, glutamate => ornithine (M00028)
  Arginine biosynthesis, ornithine => arginine (M00844)
